A KEGG organism pathway
Organism: Capnocytophaga sputigena (Prokaryotes > Bacteria > Bacteroidota > Capnocytophaga)
The steps and any description are KEGG's general ones. This genome's genes are matched to them by orthology.
Only part of this genome's gene assignments is listed here.

Reaction sequence 1:
Step 1: Pantothenate => D-4'-Phosphopantothenate. ATP + Pantothenate <=> ADP + D-4'-Phosphopantothenate (R03018, EC 2.7.1.33). Catalysed by type III pantothenate kinase: CGC55_10495.
Step 2: D-4'-Phosphopantothenate => (R)-4'-Phosphopantothenoyl-L-cysteine. CTP + D-4'-Phosphopantothenate + L-Cysteine <=> CMP + Diphosphate + (R)-4'-Phosphopantothenoyl-L-cysteine (R04231, EC 6.3.2.5). Catalysed by phosphopantothenoylcysteine decarboxylase / phosphopantothenate---cysteine ligase: coaBC (CGC55_04545).
Step 3: (R)-4'-Phosphopantothenoyl-L-cysteine => Pantetheine 4'-phosphate. (R)-4'-Phosphopantothenoyl-L-cysteine <=> Pantetheine 4'-phosphate + CO2 (R03269, EC 4.1.1.36). Catalysed by phosphopantothenoylcysteine decarboxylase / phosphopantothenate---cysteine ligase: coaBC.
Step 4: Pantetheine 4'-phosphate <=> Dephospho-CoA. ATP + Pantetheine 4'-phosphate <=> Diphosphate + Dephospho-CoA (R03035, EC 2.7.7.3). Catalysed by pantetheine-phosphate adenylyltransferase: CGC55_04305.
Step 5: Dephospho-CoA => CoA. ATP + Dephospho-CoA <=> ADP + CoA (R00130, EC 2.7.1.24). Catalysed by dephospho-CoA kinase: CGC55_11720.

Reaction sequence 2 (genes listed for only part of it):
Step 1: L-Valine <=> 3-Methyl-2-oxobutanoic acid. L-Valine + 2-Oxoglutarate <=> 3-Methyl-2-oxobutanoic acid + L-Glutamate (R01214, EC 2.6.1.42). Catalysed by branched-chain amino acid aminotransferase: CGC55_04745, CGC55_11245.
Step 2: 3-Methyl-2-oxobutanoic acid => 2-Dehydropantoate. 5,10-Methylenetetrahydrofolate + 3-Methyl-2-oxobutanoic acid + H2O <=> Tetrahydrofolate + 2-Dehydropantoate (R01226, EC 2.1.2.11). Catalysed by 3-methyl-2-oxobutanoate hydroxymethyltransferase: panB (CGC55_12730).
Step 3: 2-Dehydropantoate <=> (R)-Pantoate. Reaction R02472.
Step 4: New starting compound: L-Aspartate => beta-Alanine. L-Aspartate <=> beta-Alanine + CO2 (R00489, EC 4.1.1.11). Catalysed by aspartate 1-decarboxylase: CGC55_01625.
Step 5: (R)-Pantoate + beta-Alanine => Pantothenate. ATP + (R)-Pantoate + beta-Alanine <=> AMP + Diphosphate + Pantothenate (R02473, EC 6.3.2.1). Catalysed by pantoate--beta-alanine ligase: CGC55_04580.

Further reactions:
Acyl-carrier protein => Pantetheine 4'-phosphate + Apo-[acyl-carrier protein]. Acyl-carrier protein + H2O <=> Pantetheine 4'-phosphate + Apo-[acyl-carrier protein] (R01623, EC 3.1.4.14). Catalysed by acyl carrier protein phosphodiesterase: CGC55_02050.
Pantetheine => Pantetheine 4'-phosphate. ATP + Pantetheine <=> ADP + Pantetheine 4'-phosphate (R02971, EC 2.7.1.33). Catalysed by type III pantothenate kinase: CGC55_10495.
N-((R)-Pantothenoyl)-L-cysteine => (R)-4'-Phosphopantothenoyl-L-cysteine. ATP + N-((R)-Pantothenoyl)-L-cysteine <=> ADP + (R)-4'-Phosphopantothenoyl-L-cysteine (R04391, EC 2.7.1.33). Catalysed by type III pantothenate kinase: CGC55_10495.

This pathway is Pantothenate and CoA biosynthesis - Capnocytophaga sputigena.
KEGG pathway cspu00770
Class: Metabolism > Metabolism of cofactors and vitamins

Modules complete in this genome:
Coenzyme A biosynthesis, pantothenate => CoA (M00120)
